L-tryptophan biosynthesis in Paenibacillus borealis

Class: Amino-acid biosynthesis. Proteins placed by automatic annotation (unreviewed entries).

Sub-pathway: L-tryptophan from chorismate
Step 1 of 5: anthranilate synthase (EC 4.1.3.27). Genes: trpE (PBOR_23280, A0A089LFA2)
  chorismate + L-glutamine = anthranilate + pyruvate + L-glutamate + H(+) [RHEA:21732]
Step 2 of 5: anthranilate phosphoribosyltransferase (EC 2.4.2.18). Genes: trpD (PBOR_23275, A0A089LDH1)
  N-(5-phospho-beta-D-ribosyl)anthranilate + diphosphate = 5-phospho-alpha-D-ribose 1-diphosphate + anthranilate [RHEA:11768]
Step 3 of 5: phosphoribosylanthranilate isomerase (EC 5.3.1.24). Genes: trpF (PBOR_23265, A0A089MSV4)
  N-(5-phospho-beta-D-ribosyl)anthranilate = 1-(2-carboxyphenylamino)-1-deoxy-D-ribulose 5-phosphate [RHEA:21540]
Step 4 of 5: indole-3-glycerol-phosphate synthase (EC 4.1.1.48). Genes: trpC (PBOR_23270, A0A089LHG9)
  1-(2-carboxyphenylamino)-1-deoxy-D-ribulose 5-phosphate + H(+) = (1S,2R)-1-C-(indol-3-yl)glycerol 3-phosphate + CO2 + H2O [RHEA:23476]
Step 5 of 5: tryptophan synthase (EC 4.2.1.20). Genes: trpA (PBOR_23255, A0A089LF97), trpB (PBOR_23260, A0A089LK41)
  (1S,2R)-1-C-(indol-3-yl)glycerol 3-phosphate + L-serine = D-glyceraldehyde 3-phosphate + L-tryptophan + H2O [RHEA:10532]
